Starch and sucrose metabolism in unclassified Prevotella (metagenomic species pangenome msp_0257)
Subsystem of Gut microbiome atlas model msp_0257, a genome-scale metabolic model of unclassified Prevotella (metagenomic species pangenome msp_0257). It holds 17 reactions.
The model file names no subsystems; reactions are grouped by the subsystem or pathway that their identifiers have in BiGG, VMH, KEGG or MetaCyc, so a group may be only a fragment of its pathway.

reaction | equation | compartment | EC | gene rule | PMID
rxn00020: beta-D-Glucoside glucohydrolase | H2O + CELB → 2 beta-D-Glucose | cytosol | 3.2.1.21 | - | -
rxn00222: 1,4-beta-D-Glucan glucohydrolase | H2O + CELB → 2 D-Glucose | cytosol | 3.2.1.74, 3.2.1.21 | - | -
rxn08126: Amylomaltase (maltotriose) | Maltose + Amylotriose ⇌ D-Glucose + Maltotetraose | cytosol | 2.4.1.25 | - | -
rxn08127: Amylomaltase (maltotetraose) | Maltose + Maltotetraose ⇌ D-Glucose + Maltopentaose | cytosol | 2.4.1.25 | - | -
rxn08128: Amylomaltase (maltopentaose) | Maltose + Maltopentaose ⇌ D-Glucose + Maltohexaose | cytosol | 2.4.1.25 | - | -
rxn01007: UDP-D-glucuronate carboxy-lyase | H+ + UDPglucuronate ⇌ CO2 + UDP-xylose | cytosol | 4.1.1.35 | - | -
rxn01967: beta-D-Glucose 1-phosphate 1,6-phosphomutase | beta-D-Glucose 1-phosphate ⇌ beta-D-Glucose 6-phosphate | cytosol | 5.4.2.6 | - | -
rxn02760: Sucrose 6-phosphate fructohydrolase | H2O + 6-Phosphosucrose → D-glucose-6-phosphate + D-Fructose | cytosol | 3.2.1.26 | - | -
rxn06094: Dextrin 6-alpha-D-glucanohydrolase | H2O + Starch → D-Glucose + Amylose | cytosol | 3.2.1.33 | - | -
rxn06096: 1,4-alpha-D-Glucan:orthophosphate alpha-D-glucosyltransferase | Phosphate + H+ + Starch ⇌ Glucose-1-phosphate + Amylose | cytosol | 2.4.1.1 | - | -
rxn00695: ATP:alpha-D-glucose-1-phosphate adenyltransferase | ATP + Glucose-1-phosphate ⇌ PPi + ADPglucose | cytosol | 2.7.7.27 | - | -
rxn06403: D-Glucoside glucohydrolase | H2O + D-Glucoside → D-Glucose + ROH | cytosol | 3.2.1.21 | - | -
rxn06097: 1,4-alpha-D-Glucan maltohydrolase | Starch → 4 D-Glucose + Maltose | cytosol | 3.2.1.2 | - | -
rxn00022: alpha-D-Glucoside glucohydrolase | H2O + Maltose → 2 D-Glucose | cytosol | 3.2.1.20 | - | -
rxn01134: Maltose alpha-D-glucosylmutase | Maltose ⇌ TRHL | cytosol | 5.4.99.16 | - | -
rxn11965 | H+ + TRHL + Protein N-pros-phosphohistidine → Trehalose 6-phosphate + Protein histidine | cytosol | 2.7.1.69 | - | -
rxn06592: Protein-N(pai)-phosphohistidine:sugar N(pai)-phosphotransferase | H+ + Maltose + Protein N-pros-phosphohistidine → maltose-6-phosphate + Protein histidine | cytosol | 2.7.1.69 | - | -